Organism: Canis lupus familiaris

Ligands in cell-cell communication lists:
PLAT: listed by ConnectomeDB2025; inferred from the human pair; PMID 22677557
PLG (Plasminogen): listed by ConnectomeDB2025; inferred from the human pair; PMID 12724354
S100A4 (Protein S100-A4): listed by ConnectomeDB2025; inferred from the human pair; PMID 15788416, 28669632
SLPI: listed by ConnectomeDB2025; inferred from the human pair; PMID 15545357, 21641406

Receptor: ANXA2
Protein name: Annexin A2